Protein lipoylation via endogenous pathway in Streptomyces apricus

Class: Protein modification. Proteins placed by automatic annotation (unreviewed entries).

Sub-pathway: protein N(6)-(lipoyl)lysine from octanoyl-[acyl-carrier-protein]
Step 1 of 2: lipoyl(octanoyl) transferase (EC 2.3.1.181). Genes: lipB (FGF04_14980, A0A5B0B3U2)
  octanoyl-[ACP] + L-lysyl-[protein] = N(6)-octanoyl-L-lysyl-[protein] + holo-[ACP] + H(+) [RHEA:17665]
Step 2 of 2: lipoyl synthase (EC 2.8.1.8). Genes: lipA (FGF04_23750, A0A5B0ATP8)
  [[Fe-S] cluster scaffold protein carrying a second [4Fe-4S](2+) cluster] + N(6)-octanoyl-L-lysyl-[protein] + 2 oxidized [2Fe-2S]-[ferredoxin] + 2 S-adenosyl-L-methionine + 4 H(+) = [[Fe-S] cluster scaffold protein] + N(6)-[(R)-dihydrolipoyl]-L-lysyl-[protein] + 4 Fe(3+) + 2 hydrogen sulfide + 2 5'-deoxyadenosine + 2 L-methionine + 2 reduced [2Fe-2S]-[ferredoxin] [RHEA:16585]
